# Vesicle trafficking > Golgi-ER retrograde trafficking > vesicle tethering > COG tethering complex > component COG4

Organism: Petunia axillaris
Source: MapMan bin assignment (PLAZA 5.0)

Genes assigned to this bin (1):
- Peaxi162Scf00028g00124

Identifier: 22.2.3.1.4
Parent bin: Vesicle trafficking > Golgi-ER retrograde trafficking > vesicle tethering > COG tethering complex
